MapMan bin: Nutrient uptake > sulfur assimilation
Species: Anthoceros agrestis
Database: MapMan bin assignment (PLAZA 5.0)
Identifier: 25.2
Parent bin: Nutrient uptake
Child terms with annotated genes: Nutrient uptake > sulfur assimilation > sulfate assimilation (8); Nutrient uptake > sulfur assimilation > sulfite detoxification (1)

Nutrient uptake > sulfur assimilation > sulfate assimilation (8):
AagrBONN_evm.TU.Sc2ySwM_117.2018, AagrBONN_evm.TU.Sc2ySwM_117.2930, AagrBONN_evm.TU.Sc2ySwM_117.962, AagrBONN_evm.TU.Sc2ySwM_228.257__258, AagrBONN_evm.TU.Sc2ySwM_228.373, AagrBONN_evm.TU.Sc2ySwM_228.396, AagrBONN_evm.TU.Sc2ySwM_344.2818, AagrBONN_evm.TU.Sc2ySwM_368.1754

Nutrient uptake > sulfur assimilation > sulfite detoxification (1):
AagrBONN_evm.TU.Sc2ySwM_228.2970
